Organism: Solanum tuberosum
Source: MapMan bin assignment (PLAZA 5.0)

Genes assigned to this bin (1):
- LOC102590013 (fe-S cluster assembly factor HCF101, chloroplastic)

MapMan bin: Coenzyme metabolism > iron-sulfur cluster assembly machinery > plastidial SUF system > transfer phase > scaffold protein (HCF101)
Identifier: 7.11.1.2.3
Parent bin: Coenzyme metabolism > iron-sulfur cluster assembly machinery > plastidial SUF system > transfer phase
